Organism: Acetobacter aceti. Proteins placed by automatic annotation (unreviewed entries).

Sub-pathway: L-valine from pyruvate
Step 1 of 4: acetolactate synthase (EC 2.2.1.6). Genes: A0U92_01370 (A0A1U9KCZ4), A0U92_01375 (A0A1U9KK59)
  2 pyruvate + H(+) = (2S)-2-acetolactate + CO2 [RHEA:25249]
Step 2 of 4: ketol-acid reductoisomerase (NADP(+)) (EC 1.1.1.86); ketol-acid reductoisomerase [NAD(P)(+)] (EC 1.1.1.383). Genes: ilvC (A0U92_01380, A0A1U9KK51)
  (2R)-2,3-dihydroxy-3-methylbutanoate + NADP(+) = (2S)-2-acetolactate + NADPH + H(+) [RHEA:22068]
  (2R,3R)-2,3-dihydroxy-3-methylpentanoate + NADP(+) = (S)-2-ethyl-2-hydroxy-3-oxobutanoate + NADPH + H(+) [RHEA:13493]
Step 3 of 4: dihydroxy-acid dehydratase (EC 4.2.1.9). Genes: ilvD (A0U92_00345, A0A1U9KCC0)
  (2R,3R)-2,3-dihydroxy-3-methylpentanoate = (S)-3-methyl-2-oxopentanoate + H2O [RHEA:27694]
  (2R)-2,3-dihydroxy-3-methylbutanoate = 3-methyl-2-oxobutanoate + H2O [RHEA:24809]
Step 4 of 4: branched-chain-amino-acid transaminase (EC 2.6.1.42). Genes: A0U92_08540 (A0A1U9KGG4)
  L-valine + 2-oxoglutarate = 3-methyl-2-oxobutanoate + L-glutamate [RHEA:24813]
  L-leucine + 2-oxoglutarate = 4-methyl-2-oxopentanoate + L-glutamate [RHEA:18321]
  L-isoleucine + 2-oxoglutarate = (S)-3-methyl-2-oxopentanoate + L-glutamate [RHEA:24801]

Pathway: L-valine biosynthesis (amino-acid biosynthesis) in Acetobacter aceti.
